Clusters of the STRING functional association network
Organism: Loktanella salsilacus

Mostly uncharacterized, incl. Sterol metabolic process, and Polyprenyltransferase activity: SFK80214.1 (Predicted PurR-regulated permease PerM); SFL42277.1 (Carboxylesterase); SFL42301.1 (Transcriptional regulator, LysR family); SFL42322.1 (TRAP-type mannitol/chloroaromatic compound transport system, small per); SFL42342.1 (TRAP transporter, DctM subunit); SFL42362.1 (TRAP-type C4-dicarboxylate transport system, substrate-binding protein); SFL42385.1 (Uncharacterized conserved protein YaeQ, suppresses RfaH defect); SFL53751.1 (Acyl-CoA synthetase (AMP-forming)/AMP-acid ligase II); SFL53773.1 (Hypothetical protein); SFL53795.1 (Phytol kinase); SFL53813.1 (S-adenosylmethionine-diacylglycerol 3-amino-3-carboxypropyl transferas); SFL53831.1 (Pyruvate, water dikinase); SFL53853.1 (4-hydroxybenzoate polyprenyltransferase); SFL53872.1 (3-hydroxy-3-methylglutaryl-coenzyme A reductase); SFL53890.1 (Sulfotransferase family protein); SFL53912.1 (Cytochrome P450)
Mixed, incl. Polyprenyltransferase activity, and Pyruvate, phosphate dikinase activity: SFL53751.1 (Acyl-CoA synthetase (AMP-forming)/AMP-acid ligase II); SFL53795.1 (Phytol kinase); SFL53813.1 (S-adenosylmethionine-diacylglycerol 3-amino-3-carboxypropyl transferas); SFL53831.1 (Pyruvate, water dikinase); SFL53853.1 (4-hydroxybenzoate polyprenyltransferase); SFL53872.1 (3-hydroxy-3-methylglutaryl-coenzyme A reductase)
Mixed, incl. Alpha/beta hydrolase family, and TRAP transporter solute receptor DctP: SFL42277.1 (Carboxylesterase); SFL42301.1 (Transcriptional regulator, LysR family); SFL42322.1 (TRAP-type mannitol/chloroaromatic compound transport system, small per); SFL42342.1 (TRAP transporter, DctM subunit); SFL42362.1 (TRAP-type C4-dicarboxylate transport system, substrate-binding protein)
Mixed, incl. Phosphoglycerate dehydrogenase activity, and Polysaccharide biosynthesis C-terminal domain: SFL07951.1 (Alpha/beta hydrolase family protein); SFL07972.1 (Lactate dehydrogenase); SFL07990.1 (Nucleoside-diphosphate-sugar epimerase); SFL08006.1 (Multidrug resistance protein, MATE family); SFL08025.1 (Membrane protein DedA, SNARE-associated domain)
Mixed, incl. Copper ion binding, and P-type ATPase, haloacid dehalogenase domain: SFK78292.1 (Predicted arabinose efflux permease, MFS family); SFK78394.1 (DNA-3-methyladenine glycosylase II); SFK78417.1 (Phospholipase/carboxylesterase); SFK78464.1 (5-methylcytosine-specific restriction endonuclease McrA); SFL05747.1 (Cu+-exporting ATPase); SFL27578.1 (Cytochrome c peroxidase); SFL32104.1 (WD40-like Beta Propeller Repeat); SFL44045.1 (Superoxide dismutase, Cu-Zn family); SFL44735.1 (Hypothetical protein); SFL49965.1 (Copper binding protein, plastocyanin/azurin family); SFL52550.1 (Putative copper resistance protein D); SFL52562.1 (Hypothetical protein); SFL52580.1 (Cytochrome c); SFL52591.1 (Uncharacterized conserved protein); SFL54735.1 (Multicopper oxidase with three cupredoxin domains (includes cell divis); SFL54760.1 (Cu+-exporting ATPase); SFL54584.1 (Hypothetical protein); SFL54608.1 (Cytochrome c556); SFL54635.1 (Cytochrome c, mono-and diheme variants); SFL54660.1 (Hypothetical protein); SFL54686.1 (Peptidoglycan glycosyltransferase); SFL54710.1 (Cytochrome c553); SFL56520.1 (Cell division protein SufI); SFL57402.1 (Hypothetical protein); SFL57417.1 (HupE / UreJ protein); SFL57441.1 (Hypothetical protein); SFL57466.1 (Hypothetical protein NreA); SFL57491.1 (H+ Antiporter protein); SFL57721.1 (Cell division protein SufI); SFL57163.1 (Cu(I)-responsive transcriptional regulator); SFL57184.1 (Cu+-exporting ATPase); SFL57207.1 (Copper chaperone); SFL61752.1 (Hypothetical protein); SFL61774.1 (Uncharacterized conserved protein, DUF302 family); SFL61795.1 (Uncharacterized membrane protein YdjX, TVP38/TMEM64 family, SNARE-asso); SFL61819.1 (Cu+-exporting ATPase); SFL61840.1 (H+ Antiporter protein); SFL61865.1 (Small multidrug resistance family-3 protein); SFL61886.1 (DNA-binding transcriptional regulator, MerR family); SFL61912.1 (Cd2+/Zn2+-exporting ATPase); SFL73972.1 (Protein of unknown function); SFL73991.1 (Glutaredoxin); SFL74007.1 (Protein of unknown function)
Mixed, incl. Copper ion binding, and P-type ATPase, haloacid dehalogenase domain: SFL05747.1 (Cu+-exporting ATPase); SFL27578.1 (Cytochrome c peroxidase); SFL32104.1 (WD40-like Beta Propeller Repeat); SFL44045.1 (Superoxide dismutase, Cu-Zn family); SFL44735.1 (Hypothetical protein); SFL49965.1 (Copper binding protein, plastocyanin/azurin family); SFL52550.1 (Putative copper resistance protein D); SFL52562.1 (Hypothetical protein); SFL52580.1 (Cytochrome c); SFL52591.1 (Uncharacterized conserved protein); SFL54735.1 (Multicopper oxidase with three cupredoxin domains (includes cell divis); SFL54760.1 (Cu+-exporting ATPase); SFL54584.1 (Hypothetical protein); SFL54608.1 (Cytochrome c556); SFL54635.1 (Cytochrome c, mono-and diheme variants); SFL54660.1 (Hypothetical protein); SFL54686.1 (Peptidoglycan glycosyltransferase); SFL54710.1 (Cytochrome c553); SFL56520.1 (Cell division protein SufI); SFL57721.1 (Cell division protein SufI); SFL57163.1 (Cu(I)-responsive transcriptional regulator); SFL57184.1 (Cu+-exporting ATPase); SFL57207.1 (Copper chaperone); SFL61752.1 (Hypothetical protein); SFL61774.1 (Uncharacterized conserved protein, DUF302 family); SFL61795.1 (Uncharacterized membrane protein YdjX, TVP38/TMEM64 family, SNARE-asso); SFL61819.1 (Cu+-exporting ATPase); SFL73972.1 (Protein of unknown function); SFL73991.1 (Glutaredoxin); SFL74007.1 (Protein of unknown function)
Mixed, incl. Copper ion binding, and P-type ATPase, haloacid dehalogenase domain: SFL05747.1 (Cu+-exporting ATPase); SFL27578.1 (Cytochrome c peroxidase); SFL32104.1 (WD40-like Beta Propeller Repeat); SFL44045.1 (Superoxide dismutase, Cu-Zn family); SFL44735.1 (Hypothetical protein); SFL49965.1 (Copper binding protein, plastocyanin/azurin family); SFL52550.1 (Putative copper resistance protein D); SFL52562.1 (Hypothetical protein); SFL52580.1 (Cytochrome c); SFL52591.1 (Uncharacterized conserved protein); SFL54735.1 (Multicopper oxidase with three cupredoxin domains (includes cell divis); SFL54760.1 (Cu+-exporting ATPase); SFL56520.1 (Cell division protein SufI); SFL57721.1 (Cell division protein SufI); SFL57163.1 (Cu(I)-responsive transcriptional regulator); SFL57184.1 (Cu+-exporting ATPase); SFL57207.1 (Copper chaperone); SFL61752.1 (Hypothetical protein); SFL61774.1 (Uncharacterized conserved protein, DUF302 family); SFL61795.1 (Uncharacterized membrane protein YdjX, TVP38/TMEM64 family, SNARE-asso); SFL61819.1 (Cu+-exporting ATPase); SFL73972.1 (Protein of unknown function); SFL73991.1 (Glutaredoxin); SFL74007.1 (Protein of unknown function)
Copper ion binding, and Heavy-metal-associated domain: SFL05747.1 (Cu+-exporting ATPase); SFL44045.1 (Superoxide dismutase, Cu-Zn family); SFL44735.1 (Hypothetical protein); SFL49965.1 (Copper binding protein, plastocyanin/azurin family); SFL52550.1 (Putative copper resistance protein D); SFL52562.1 (Hypothetical protein); SFL52580.1 (Cytochrome c); SFL52591.1 (Uncharacterized conserved protein); SFL54735.1 (Multicopper oxidase with three cupredoxin domains (includes cell divis); SFL54760.1 (Cu+-exporting ATPase); SFL56520.1 (Cell division protein SufI); SFL57721.1 (Cell division protein SufI); SFL57163.1 (Cu(I)-responsive transcriptional regulator); SFL57184.1 (Cu+-exporting ATPase); SFL57207.1 (Copper chaperone)
Heavy-metal-associated domain, and YHS domain: SFL05747.1 (Cu+-exporting ATPase); SFL44045.1 (Superoxide dismutase, Cu-Zn family); SFL54760.1 (Cu+-exporting ATPase); SFL57163.1 (Cu(I)-responsive transcriptional regulator); SFL57184.1 (Cu+-exporting ATPase); SFL57207.1 (Copper chaperone)
Copper ion transport, and Copper chaperone PCuAC: SFL44735.1 (Hypothetical protein); SFL52550.1 (Putative copper resistance protein D); SFL52562.1 (Hypothetical protein); SFL52580.1 (Cytochrome c); SFL52591.1 (Uncharacterized conserved protein)
Domain of unknown function (DUF305), and WD40-like beta propeller: SFL27578.1 (Cytochrome c peroxidase); SFL32104.1 (WD40-like Beta Propeller Repeat); SFL73972.1 (Protein of unknown function); SFL73991.1 (Glutaredoxin); SFL74007.1 (Protein of unknown function)
Penicillin-binding protein 2, and Cytochrome c-like domain: SFL54608.1 (Cytochrome c556); SFL54635.1 (Cytochrome c, mono-and diheme variants); SFL54660.1 (Hypothetical protein); SFL54686.1 (Peptidoglycan glycosyltransferase); SFL54710.1 (Cytochrome c553)
Mixed, incl. Major Facilitator Superfamily, and HNH nucleases: SFK78292.1 (Predicted arabinose efflux permease, MFS family); SFK78394.1 (DNA-3-methyladenine glycosylase II); SFK78417.1 (Phospholipase/carboxylesterase); SFK78464.1 (5-methylcytosine-specific restriction endonuclease McrA); SFL57402.1 (Hypothetical protein); SFL57417.1 (HupE / UreJ protein); SFL57441.1 (Hypothetical protein); SFL57466.1 (Hypothetical protein NreA); SFL57491.1 (H+ Antiporter protein); SFL61840.1 (H+ Antiporter protein); SFL61865.1 (Small multidrug resistance family-3 protein); SFL61886.1 (DNA-binding transcriptional regulator, MerR family); SFL61912.1 (Cd2+/Zn2+-exporting ATPase)
Mixed, incl. HNH nucleases, and Serine hydrolase (FSH1): SFK78292.1 (Predicted arabinose efflux permease, MFS family); SFK78394.1 (DNA-3-methyladenine glycosylase II); SFK78417.1 (Phospholipase/carboxylesterase); SFK78464.1 (5-methylcytosine-specific restriction endonuclease McrA); SFL61840.1 (H+ Antiporter protein); SFL61865.1 (Small multidrug resistance family-3 protein); SFL61886.1 (DNA-binding transcriptional regulator, MerR family); SFL61912.1 (Cd2+/Zn2+-exporting ATPase)
Mixed, incl. HupE / UreJ protein, and Metal-sensitive transcriptional repressor: SFL57402.1 (Hypothetical protein); SFL57417.1 (HupE / UreJ protein); SFL57441.1 (Hypothetical protein); SFL57466.1 (Hypothetical protein NreA); SFL57491.1 (H+ Antiporter protein)
Mixed, incl. Predicted membrane protein (DUF2254), and Ferritin-like: SFK71475.1 (Uncharacterized membrane protein); SFK78915.1 (Protein of unknown function); SFK78937.1 (Uncharacterized membrane protein); SFK93094.1 (Hypothetical protein); SFL14317.1 (Formate/nitrite transporter FocA, FNT family); SFL14331.1 (Hypothetical protein); rimO (SSU ribosomal protein S12P methylthiotransferase); SFL35694.1 (Uncharacterized conserved protein YafD, endonuclease/exonuclease/phosp); SFL40171.1 (DNA topoisomerase-1); SFL40189.1 (Protein of unknown function); SFL40208.1 (Predicted membrane protein); SFL54506.1 (Protein of unknown function); SFL54535.1 (Glutaredoxin); SFL54558.1 (Hypothetical protein); SFL66706.1 (Ferritin-like metal-binding protein YciE); SFL66734.1 (Hypothetical protein); SFL68515.1 (Protein of unknown function); SFL74844.1 (Hypothetical protein); SFL74862.1 (TIGR03643 family protein)
Mixed, incl. Predicted membrane protein (DUF2254), and TRAM domain: SFK71475.1 (Uncharacterized membrane protein); SFK78915.1 (Protein of unknown function); SFK78937.1 (Uncharacterized membrane protein); SFK93094.1 (Hypothetical protein); rimO (SSU ribosomal protein S12P methylthiotransferase); SFL35694.1 (Uncharacterized conserved protein YafD, endonuclease/exonuclease/phosp); SFL40171.1 (DNA topoisomerase-1); SFL40189.1 (Protein of unknown function); SFL40208.1 (Predicted membrane protein); SFL54506.1 (Protein of unknown function); SFL54535.1 (Glutaredoxin); SFL54558.1 (Hypothetical protein); SFL68515.1 (Protein of unknown function)
Mixed, incl. Predicted membrane protein (DUF2254), and Nuclear lumen: SFK71475.1 (Uncharacterized membrane protein); SFK93094.1 (Hypothetical protein); SFL40171.1 (DNA topoisomerase-1); SFL40189.1 (Protein of unknown function); SFL40208.1 (Predicted membrane protein); SFL68515.1 (Protein of unknown function)
Mixed, incl. DNA ligase activity, and Holliday junction helicase complex: SFL50311.1 (Hypothetical protein); SFL50326.1 (ATP-dependent DNA helicase RecG); ligA (DNA ligase (NAD+)); SFL50356.1 (Transcriptional regulatory protein, C terminal); SFL50373.1 (Transposase DDE domain-containing protein)
Mixed, incl. LysR, substrate-binding, and YbhB/YbcL: SFK69103.1 (Regulatory helix-turn-helix protein, lysR family); SFK69138.1 (Zinc-binding alcohol dehydrogenase family protein); SFK69161.1 (Uncharacterized conserved protein, DUF1330 family); SFK69183.1 (Short-chain dehydrogenase); SFK70101.1 (Transcriptional regulator, LysR family); SFK70389.1 (Transcriptional regulator, LysR family); SFK81641.1 (2-haloacid dehalogenase); SFK85885.1 (LysR family transcriptional regulator, hydrogen peroxide-inducible gen); SFK93029.1 (Transcriptional regulator, LysR family); SFK95945.1 (Uncharacterized domain 1-containing protein); SFK97396.1 (Dimethylsulfoniopropionate cleavage enzyme DddD); SFK98180.1 (Transcriptional regulator, LysR family); SFK95920.1 (LysR family transcriptional regulator, regulator for metE and metH); SFK97362.1 (DNA-binding transcriptional regulator, LysR family); SFK97382.1 (Choline dehydrogenase); SFL01974.1 (Hypothetical protein); SFL15892.1 (Transcriptional regulator, LysR family); SFL15912.1 (Hypothetical protein); SFL18093.1 (Hypothetical protein); SFL18111.1 (DNA-binding transcriptional regulator, LysR family); SFL15926.1 (YHYH protein); SFL15940.1 (Hypothetical protein); SFL15954.1 (Phospholipid-binding protein, PBP family); SFL15969.1 (YHYH protein); SFL25242.1 (Integrase core domain-containing protein); SFL25263.1 (Transcriptional regulator, TetR family); SFL25282.1 (Electron transfer DM13); SFL33229.1 (Transcription elongation factor, GreA/GreB family); SFL33250.1 (Hypothetical protein); SFL35258.1 (Cytochrome b561); SFL39910.1 (Alkylhydroperoxidase AhpD family core domain-containing protein); SFL39927.1 (Transcriptional regulator, TetR family); SFL42134.1 (DNA-binding transcriptional regulator, LysR family); SFL45721.1 (Hypothetical protein); SFL45740.1 (Cytochrome b561); SFL45653.1 (DNA-binding transcriptional regulator, LysR family); SFL45667.1 (Hypothetical protein); SFL45703.1 (Predicted SnoaL-like aldol condensation-catalyzing enzyme); SFL52492.1 (Glyoxylase, beta-lactamase superfamily II); SFL52511.1 (Transcriptional regulator, TetR family); SFL52529.1 (Hypothetical protein); SFL53501.1 (Transcriptional regulator, LysR family); SFL53523.1 (Lactoylglutathione lyase family protein); SFL59076.1 (Transcriptional regulator, LysR family); SFL60725.1 (Hypothetical protein); SFL60755.1 (Transcriptional regulator, LysR family)
Mixed, incl. LysR, substrate-binding, and YbhB/YbcL: SFK69103.1 (Regulatory helix-turn-helix protein, lysR family); SFK69138.1 (Zinc-binding alcohol dehydrogenase family protein); SFK69161.1 (Uncharacterized conserved protein, DUF1330 family); SFK69183.1 (Short-chain dehydrogenase); SFK70101.1 (Transcriptional regulator, LysR family); SFK70389.1 (Transcriptional regulator, LysR family); SFK81641.1 (2-haloacid dehalogenase); SFK85885.1 (LysR family transcriptional regulator, hydrogen peroxide-inducible gen); SFK93029.1 (Transcriptional regulator, LysR family); SFK95945.1 (Uncharacterized domain 1-containing protein); SFK97396.1 (Dimethylsulfoniopropionate cleavage enzyme DddD); SFK98180.1 (Transcriptional regulator, LysR family); SFK95920.1 (LysR family transcriptional regulator, regulator for metE and metH); SFK97362.1 (DNA-binding transcriptional regulator, LysR family); SFK97382.1 (Choline dehydrogenase); SFL15892.1 (Transcriptional regulator, LysR family); SFL15912.1 (Hypothetical protein); SFL18093.1 (Hypothetical protein); SFL18111.1 (DNA-binding transcriptional regulator, LysR family); SFL15926.1 (YHYH protein); SFL15940.1 (Hypothetical protein); SFL15954.1 (Phospholipid-binding protein, PBP family); SFL15969.1 (YHYH protein); SFL25242.1 (Integrase core domain-containing protein); SFL25263.1 (Transcriptional regulator, TetR family); SFL25282.1 (Electron transfer DM13); SFL33229.1 (Transcription elongation factor, GreA/GreB family); SFL33250.1 (Hypothetical protein); SFL39910.1 (Alkylhydroperoxidase AhpD family core domain-containing protein); SFL39927.1 (Transcriptional regulator, TetR family); SFL42134.1 (DNA-binding transcriptional regulator, LysR family); SFL45653.1 (DNA-binding transcriptional regulator, LysR family); SFL52492.1 (Glyoxylase, beta-lactamase superfamily II); SFL52511.1 (Transcriptional regulator, TetR family); SFL52529.1 (Hypothetical protein); SFL53501.1 (Transcriptional regulator, LysR family); SFL53523.1 (Lactoylglutathione lyase family protein); SFL59076.1 (Transcriptional regulator, LysR family); SFL60725.1 (Hypothetical protein); SFL60755.1 (Transcriptional regulator, LysR family)
Mixed, incl. YbhB/YbcL, and Tetracyclin repressor-like, C-terminal domain superfamily: SFK69103.1 (Regulatory helix-turn-helix protein, lysR family); SFK69138.1 (Zinc-binding alcohol dehydrogenase family protein); SFK69161.1 (Uncharacterized conserved protein, DUF1330 family); SFK69183.1 (Short-chain dehydrogenase); SFK81641.1 (2-haloacid dehalogenase); SFL15912.1 (Hypothetical protein); SFL15926.1 (YHYH protein); SFL15940.1 (Hypothetical protein); SFL15954.1 (Phospholipid-binding protein, PBP family); SFL15969.1 (YHYH protein); SFL25242.1 (Integrase core domain-containing protein); SFL25263.1 (Transcriptional regulator, TetR family); SFL25282.1 (Electron transfer DM13); SFL39910.1 (Alkylhydroperoxidase AhpD family core domain-containing protein); SFL39927.1 (Transcriptional regulator, TetR family); SFL52492.1 (Glyoxylase, beta-lactamase superfamily II); SFL52511.1 (Transcriptional regulator, TetR family); SFL52529.1 (Hypothetical protein); SFL53501.1 (Transcriptional regulator, LysR family); SFL53523.1 (Lactoylglutathione lyase family protein)
Mixed, incl. YbhB/YbcL, and L-2-Haloacid dehalogenase: SFK69103.1 (Regulatory helix-turn-helix protein, lysR family); SFK69138.1 (Zinc-binding alcohol dehydrogenase family protein); SFK69161.1 (Uncharacterized conserved protein, DUF1330 family); SFK69183.1 (Short-chain dehydrogenase); SFK81641.1 (2-haloacid dehalogenase); SFL15912.1 (Hypothetical protein); SFL15926.1 (YHYH protein); SFL15940.1 (Hypothetical protein); SFL15954.1 (Phospholipid-binding protein, PBP family); SFL15969.1 (YHYH protein); SFL39910.1 (Alkylhydroperoxidase AhpD family core domain-containing protein); SFL39927.1 (Transcriptional regulator, TetR family); SFL53501.1 (Transcriptional regulator, LysR family); SFL53523.1 (Lactoylglutathione lyase family protein)
Mixed, incl. L-2-Haloacid dehalogenase, and Glyoxalase I, conserved site: SFK81641.1 (2-haloacid dehalogenase); SFL39910.1 (Alkylhydroperoxidase AhpD family core domain-containing protein); SFL39927.1 (Transcriptional regulator, TetR family); SFL53501.1 (Transcriptional regulator, LysR family); SFL53523.1 (Lactoylglutathione lyase family protein)
YbhB/YbcL, and Metal ion transmembrane transporter activity: SFL15912.1 (Hypothetical protein); SFL15926.1 (YHYH protein); SFL15940.1 (Hypothetical protein); SFL15954.1 (Phospholipid-binding protein, PBP family); SFL15969.1 (YHYH protein)
Mixed, incl. Tetracyclin repressor-like, C-terminal domain, and Methylglyoxal catabolic process: SFL25242.1 (Integrase core domain-containing protein); SFL25263.1 (Transcriptional regulator, TetR family); SFL25282.1 (Electron transfer DM13); SFL52492.1 (Glyoxylase, beta-lactamase superfamily II); SFL52511.1 (Transcriptional regulator, TetR family); SFL52529.1 (Hypothetical protein)
LysR, substrate-binding, and Enzyme binding: SFK70101.1 (Transcriptional regulator, LysR family); SFK70389.1 (Transcriptional regulator, LysR family); SFK85885.1 (LysR family transcriptional regulator, hydrogen peroxide-inducible gen); SFK93029.1 (Transcriptional regulator, LysR family); SFK95945.1 (Uncharacterized domain 1-containing protein); SFK97396.1 (Dimethylsulfoniopropionate cleavage enzyme DddD); SFK98180.1 (Transcriptional regulator, LysR family); SFK95920.1 (LysR family transcriptional regulator, regulator for metE and metH); SFK97362.1 (DNA-binding transcriptional regulator, LysR family); SFK97382.1 (Choline dehydrogenase); SFL15892.1 (Transcriptional regulator, LysR family); SFL18093.1 (Hypothetical protein); SFL18111.1 (DNA-binding transcriptional regulator, LysR family); SFL33229.1 (Transcription elongation factor, GreA/GreB family); SFL33250.1 (Hypothetical protein); SFL42134.1 (DNA-binding transcriptional regulator, LysR family); SFL45653.1 (DNA-binding transcriptional regulator, LysR family); SFL59076.1 (Transcriptional regulator, LysR family); SFL60725.1 (Hypothetical protein); SFL60755.1 (Transcriptional regulator, LysR family)
LysR, substrate-binding, and GMC oxidoreductase: SFK70101.1 (Transcriptional regulator, LysR family); SFK70389.1 (Transcriptional regulator, LysR family); SFK85885.1 (LysR family transcriptional regulator, hydrogen peroxide-inducible gen); SFK93029.1 (Transcriptional regulator, LysR family); SFK97396.1 (Dimethylsulfoniopropionate cleavage enzyme DddD); SFK98180.1 (Transcriptional regulator, LysR family); SFK97362.1 (DNA-binding transcriptional regulator, LysR family); SFK97382.1 (Choline dehydrogenase); SFL15892.1 (Transcriptional regulator, LysR family); SFL18093.1 (Hypothetical protein); SFL18111.1 (DNA-binding transcriptional regulator, LysR family); SFL42134.1 (DNA-binding transcriptional regulator, LysR family); SFL45653.1 (DNA-binding transcriptional regulator, LysR family); SFL59076.1 (Transcriptional regulator, LysR family)
LysR, substrate-binding: SFK93029.1 (Transcriptional regulator, LysR family); SFL15892.1 (Transcriptional regulator, LysR family); SFL42134.1 (DNA-binding transcriptional regulator, LysR family); SFL45653.1 (DNA-binding transcriptional regulator, LysR family); SFL59076.1 (Transcriptional regulator, LysR family)
Mixed, incl. Endoribonuclease activity, producing 5-phosphomonoesters, and TGS domain: SFK77279.1 (Exopolyphosphatase / guanosine-5'-triphosphate,3'-diphosphate pyrophos); rnhB (RNase HII); SFK91306.1 (Hypothetical protein); SFL40330.1 (Uncharacterized membrane protein YeiH); rnhA (Ribonuclease HI); SFL40404.1 (Protein of unknown function); SFL40528.1 (GTP pyrophosphokinase); SFL40557.1 (Hypothetical protein); acpS (Holo-[acyl-carrier protein] synthase); SFL40620.1 (Signal peptidase I); rnc (RNAse III); era (GTP-binding protein Era); SFL40682.1 (Hypothetical protein); recO (DNA replication and repair protein RecO); SFL40724.1 (Protein of unknown function); SFL40747.1 (Hypothetical protein)
Mixed, incl. GMC oxidoreductase, and Oxalate catabolic process: SFK97396.1 (Dimethylsulfoniopropionate cleavage enzyme DddD); SFK97362.1 (DNA-binding transcriptional regulator, LysR family); SFK97382.1 (Choline dehydrogenase); SFL18093.1 (Hypothetical protein); SFL18111.1 (DNA-binding transcriptional regulator, LysR family)
Mostly uncharacterized, incl. TGS domain, and mRNA processing: SFK77279.1 (Exopolyphosphatase / guanosine-5'-triphosphate,3'-diphosphate pyrophos); SFL40528.1 (GTP pyrophosphokinase); SFL40557.1 (Hypothetical protein); acpS (Holo-[acyl-carrier protein] synthase); SFL40620.1 (Signal peptidase I); rnc (RNAse III); era (GTP-binding protein Era); SFL40682.1 (Hypothetical protein); recO (DNA replication and repair protein RecO); SFL40724.1 (Protein of unknown function); SFL40747.1 (Hypothetical protein)
SnoaL-like domain, and Prokaryotic cytochrome b561: SFL01974.1 (Hypothetical protein); SFL35258.1 (Cytochrome b561); SFL45721.1 (Hypothetical protein); SFL45740.1 (Cytochrome b561); SFL45667.1 (Hypothetical protein); SFL45703.1 (Predicted SnoaL-like aldol condensation-catalyzing enzyme)
Mostly uncharacterized, incl. DNA binding HTH domain, AraC-type, and Helix-turn-helix XRE-family like proteins: SFK71802.1 (Predicted N-acetyltransferase YhbS); SFK74061.1 (Transcriptional regulator, AsnC family); SFK74549.1 (Transcriptional regulator, XRE family with cupin sensor); SFK82388.1 (Helix-turn-helix); SFK82406.1 (Hypothetical protein); SFK79000.1 (Transcriptional regulator, AraC family); SFK92148.1 (Transcriptional regulator, ArsR family); SFK92161.1 (ATP synthase protein I); SFK92671.1 (Acetyl esterase/lipase); SFK92876.1 (Transcriptional regulator, AraC family); SFK98165.1 (Hypothetical protein); SFL05782.1 (Cupin domain protein); SFL12072.1 (RNA polymerase sigma-70 factor, ECF subfamily); SFL12094.1 (Uncharacterized conserved protein); SFL12114.1 (Hypothetical protein); SFL12132.1 (Hypothetical protein); SFL12154.1 (Hypothetical protein); SFL21452.1 (L-amino acid N-acyltransferase YncA); SFL32610.1 (WYL domain-containing protein); SFL35400.1 (Protein of unknown function); SFL35419.1 (Uncharacterized conserved protein, DUF1501 family); SFL35437.1 (Protein N-acetyltransferase, RimJ/RimL family); SFL35811.1 (Hypothetical protein); SFL35829.1 (Nicotinamidase-related amidase); SFL38183.1 (Uncharacterized conserved protein YndB, AHSA1/START domain); SFL38205.1 (Transcriptional regulator, ArsR family); SFL38249.1 (Hypothetical protein); SFL44570.1 (Negative transcriptional regulator, PaiB family); SFL44997.1 (PhnB protein); SFL45017.1 (Hypothetical protein); SFL48502.1 (Hypothetical protein); SFL48517.1 (Helix-turn-helix); SFL52366.1 (Kynureninase); SFL52329.1 (Protein-S-isoprenylcysteine O-methyltransferase Ste14); SFL52349.1 (NAD(P)-dependent dehydrogenase, short-chain alcohol dehydrogenase fami); SFL64256.1 (Serine/threonine-protein kinase HipA); SFL70389.1 (Transcriptional regulator GlxA family, contains an amidase domain and ); SFL70411.1 (Nicotinamidase-related amidase); SFL70431.1 (L-ascorbate metabolism protein UlaG, beta-lactamase superfamily)
